KEGG_PROTEASOME_COMPONENT_ECM29
Populus trichocarpa, PlantGSEA

proteasome component ECM29

Genes (1):
Potri.001G274500
